L-histidine biosynthesis in Natrialba chahannaoensis JCM 10990

Class: Amino-acid biosynthesis. Proteins placed by automatic annotation (unreviewed entries).

Sub-pathway: L-histidine from 5-phospho-alpha-D-ribose 1-diphosphate
Step 1 of 9: ATP phosphoribosyltransferase (EC 2.4.2.17). Genes: hisG (C482_04531, M0AX41)
  1-(5-phospho-beta-D-ribosyl)-ATP + diphosphate = 5-phospho-alpha-D-ribose 1-diphosphate + ATP [RHEA:18473]
Step 2 of 9: phosphoribosyl-ATP diphosphatase (EC 3.6.1.31). Genes: hisE (C482_05842, M0AT45)
  1-(5-phospho-beta-D-ribosyl)-ATP + H2O = 1-(5-phospho-beta-D-ribosyl)-5'-AMP + diphosphate + H(+) [RHEA:22828]
Step 3 of 9: phosphoribosyl-AMP cyclohydrolase (EC 3.5.4.19). Genes: hisI (C482_04334, M0B0K0)
  1-(5-phospho-beta-D-ribosyl)-5'-AMP + H2O = 1-(5-phospho-beta-D-ribosyl)-5-[(5-phospho-beta-D-ribosylamino)methylideneamino]imidazole-4-carboxamide [RHEA:20049]
Step 4 of 9: 1-(5-phosphoribosyl)-5-[(5-phosphoribosylamino)methylideneamino]imidazole-4-carboxamide isomerase (EC 5.3.1.16). Genes: hisA (C482_05146, M0AVL2)
  1-(5-phospho-beta-D-ribosyl)-5-[(5-phospho-beta-D-ribosylamino)methylideneamino]imidazole-4-carboxamide = 5-[(5-phospho-1-deoxy-D-ribulos-1-ylimino)methylamino]-1-(5-phospho-beta-D-ribosyl)imidazole-4-carboxamide [RHEA:15469]
Step 5 of 9: imidazole glycerol-phosphate synthase (EC 4.3.2.10). Genes: hisF (C482_11036, M0AK76)
  5-[(5-phospho-1-deoxy-D-ribulos-1-ylimino)methylamino]-1-(5-phospho-beta-D-ribosyl)imidazole-4-carboxamide + L-glutamine = D-erythro-1-(imidazol-4-yl)glycerol 3-phosphate + 5-amino-1-(5-phospho-beta-D-ribosyl)imidazole-4-carboxamide + L-glutamate + H(+) [RHEA:24793]
Step 5 of 9: imidazole glycerol-phosphate synthase (EC 4.3.2.10); glutaminase (EC 3.5.1.2). Genes: hisH (C482_06392, M0AW84)
  5-[(5-phospho-1-deoxy-D-ribulos-1-ylimino)methylamino]-1-(5-phospho-beta-D-ribosyl)imidazole-4-carboxamide + L-glutamine = D-erythro-1-(imidazol-4-yl)glycerol 3-phosphate + 5-amino-1-(5-phospho-beta-D-ribosyl)imidazole-4-carboxamide + L-glutamate + H(+) [RHEA:24793]
  L-glutamine + H2O = L-glutamate + NH4(+) [RHEA:15889]
Step 6 of 9: imidazoleglycerol-phosphate dehydratase (EC 4.2.1.19). Genes: hisB (C482_05161, M0AZ71)
  D-erythro-1-(imidazol-4-yl)glycerol 3-phosphate = 3-(imidazol-4-yl)-2-oxopropyl phosphate + H2O [RHEA:11040]
Step 7 of 9: histidinol-phosphate transaminase (EC 2.6.1.9). Genes: hisC (C482_07936, M0AUS1)
  L-histidinol phosphate + 2-oxoglutarate = 3-(imidazol-4-yl)-2-oxopropyl phosphate + L-glutamate [RHEA:23744]
Step 8 of 9: histidinol-phosphatase (EC 3.1.3.15). Genes: C482_17318 (M0AAE2)
  L-histidinol phosphate + H2O = L-histidinol + phosphate [RHEA:14465]
Step 9 of 9: histidinol dehydrogenase (EC 1.1.1.23). Genes: hisD (C482_14029, M0AI27)
  L-histidinol + 2 NAD(+) + H2O = L-histidine + 2 NADH + 3 H(+) [RHEA:20641]
